# Teichoic acid biosynthesis - Bathymodiolus thermophilus thioautotrophic gill symbiont
KEGG pathway bthg00552
Organism: Bathymodiolus thermophilus thioautotrophic gill symbiont (Prokaryotes > Bacteria > other Gammaproteobacteria > unclassified Gammaproteobacteria)
Projected from a reference pathway through KEGG orthologs, so not all of it need apply to this organism.
Class: Metabolism > Glycan biosynthesis and metabolism

## Reactions
- CDP-choline + (FucNAc4N)1 (GalNAc)2 (Glc)1 (Rib-ol)1 (P)1 (PP-Und)1 => (Cho)1 (FucNAc4N)1 (GalNAc)2 (Glc)1 (Rib-ol)1 (P)2 (PP-Und)1. CDP-choline + G13199 <=> CMP + G13200 (R12821, EC 2.7.8.-). Catalysed by lipopolysaccharide cholinephosphotransferase: MS2017_1282.
- di-trans,poly-cis-Undecaprenyl diphosphate => di-trans,poly-cis-Undecaprenyl phosphate. di-trans,poly-cis-Undecaprenyl diphosphate + H2O <=> di-trans,poly-cis-Undecaprenyl phosphate + Orthophosphate (R05627, EC 3.6.1.27). Catalysed by undecaprenyl-diphosphatase: MS2017_0912.
- UDP-N-acetyl-alpha-D-glucosamine => UDP-2-acetamido-4-dehydro-2,6-dideoxyglucose. UDP-N-acetyl-alpha-D-glucosamine <=> UDP-2-acetamido-4-dehydro-2,6-dideoxyglucose + H2O (R10266, EC 4.2.1.135). Catalysed by UDP-N-acetylglucosamine 4,6-dehydratase: MS2017_1272.
